Ubiquinone and other terpenoid-quinone biosynthesis in unclassified Bacteroides (metagenomic species pangenome msp_0102)
Subsystem of Gut microbiome atlas model msp_0102, a genome-scale metabolic model of unclassified Bacteroides (metagenomic species pangenome msp_0102). It holds 20 reactions.
The model file names no subsystems; reactions are grouped by the subsystem or pathway that their identifiers have in BiGG, VMH, KEGG or MetaCyc, so a group may be only a fragment of its pathway.

reaction | equation | compartment | EC | gene rule | PMID
rxn00527: L-Tyrosine:2-oxoglutarate aminotransferase | 2-Oxoglutarate + L-Tyrosine <-> L-Glutamate + p-hydroxyphenylpyruvate | cytosol | 2.6.1.1, 2.6.1.1, 2.6.1.9, 2.6.1.5, 2.6.1.57, 2.6.1.9 | - | -
rxn00966: chorismate pyruvate-lyase (4-hydroxybenzoate-forming) | Chorismate -> Pyruvate + 4-Hydroxybenzoate | cytosol | 4.1.3.40 | - | -
rxn03893: Hydroxybenzoate octaprenyltransferase | 4-Hydroxybenzoate + Farnesylfarnesylgeraniol -> PPi + 3-Octaprenyl-4-hydroxybenzoate | cytosol | 2.5.1.- | - | -
rxn01258: Chorismate hydroxymutase | Chorismate <-> Isochorismate | cytosol | 5.4.4.2, 5.4.99.6 | - | -
rxn11702: 2-succinyl-5-enolpyruvyl-6-hydroxy-3-cyclohexene-1-carboxylate | 2-Oxoglutarate + H+ + Isochorismate -> CO2 + 2-Succinyl-5-enolpyruvyl-6-hydroxy-3-cyclohexene-1-carboxylate | cytosol | 2.2.1.9 | - | -
rxn11703: 2-succinyl-6-hydroxy-2,4-cyclohexadiene-1-carboxylate synthase | 2-Succinyl-5-enolpyruvyl-6-hydroxy-3-cyclohexene-1-carboxylate -> Pyruvate + SHCHC | cytosol | 4.2.99.20 | - | -
rxn02832: O-succinylbenzoate-CoA synthase | SHCHC -> H2O + Succinylbenzoate | cytosol | 4.2.1.-, 4.2.1.113 | - | -
rxn02831: O-Succinylbenzoate:CoA ligase (AMP-forming) | ATP + CoA + H+ + Succinylbenzoate -> PPi + AMP + Succinylbenzoyl-CoA | cytosol | 6.2.1.26 | - | -
rxn05024 | H+ + Succinylbenzoyl-CoA -> H2O + 1,4-Dihydroxy-2-naphthoyl-CoA | cytosol | 4.1.3.36 | - | -
rxn05023 | H2O + 1,4-Dihydroxy-2-naphthoyl-CoA -> CoA + H+ + 1-4-Dihydroxy-2-naphthoate | cytosol | 3.1.2.- | - | -
rxn04673 | 1-4-Dihydroxy-2-naphthoate + Phytyl diphosphate -> CO2 + PPi + H+ + Demethylphylloquinone | cytosol | 2.5.1.- | - | -
rxn04674 | S-Adenosyl-L-methionine + Demethylphylloquinone -> S-Adenosyl-homocysteine + H+ + Vitamin K1 | cytosol | 2.1.1.- | - | -
rxn11946: 3-demethylubiquinone-9 3-o-methyltransferase | S-Adenosyl-L-methionine + 2-Octaprenyl-3-methyl-5-hydroxy-6-methoxy-1,4-benzoquinone <-> S-Adenosyl-homocysteine + Ubiquinone-8 | cytosol | 2.1.1.64 | - | -
rxn14029: S-adenosyl-L-methionine:3-polyprenylcatechol 1-O-methyltransferase | S-Adenosyl-L-methionine + 3-Polyprenylcatechol <-> S-Adenosyl-homocysteine + 2-Polyprenyl-6-methoxyphenol | cytosol | 2.1.1.- | - | -
rxn03395: 2-octaprenyl-6-hydroxyphenol methylase | S-Adenosyl-L-methionine + 2-Octaprenyl-6-hydroxyphenol -> S-Adenosyl-homocysteine + H+ + 2-Octaprenyl-6-methoxyphenol | cytosol | 2.1.1.64 | - | -
rxn03397 | S-Adenosyl-L-methionine + 2-Octaprenyl-6-methoxy-1,4-benzoquinone -> S-Adenosyl-homocysteine + H+ + 2-Octaprenyl-3-methyl-6-methoxy-1,4-benzoquinone | cytosol | 2.1.1.- | - | -
rxn05004: S-adenosyl-L-methionine:gamma-tocopherol 5-O-methyltransferase | S-Adenosyl-L-methionine + gamma-Tocopherol -> S-Adenosyl-homocysteine + H+ + Vitamin E | cytosol | 2.1.1.95 | - | -
rxn06831: s-adenosylmethione:2-demethylmenaquinol methyltransferase | S-Adenosyl-L-methionine + H+ + 2dmmq7 -> S-Adenosyl-homocysteine + mql7 | cytosol | 2.1.1.- | - | -
rxn07332 | S-Adenosyl-L-methionine + 2-Methyl-6-phytylquinol -> S-Adenosyl-homocysteine + H+ + 2,3-Dimethyl-5-phytylquinol | cytosol | 2.1.1.-, 2.1.1.295 | - | -
rxn07335 | S-Adenosyl-L-methionine + delta-Tocopherol -> S-Adenosyl-homocysteine + H+ + beta-Tocopherol | cytosol | 2.1.1.95 | - | -